Base excision repair - Methylomonas paludis
KEGG pathway mpad03410
Organism: Methylomonas paludis (Prokaryotes > Bacteria > other Gammaproteobacteria > Methylomonas)
The steps and any description are KEGG's general ones. This genome's genes are matched to them by orthology.
Class: Genetic Information Processing > Replication and repair

[Genes]
- nth (KEF85_15415): endonuclease III [K10773; EC 3.2.2.-, 4.2.99.18]
- mutY (KEF85_00205): A/G-specific adenine glycosylase [K03575; EC 3.2.2.31]
- mutM (KEF85_03725): bifunctional DNA-formamidopyrimidine glycosylase/DNA-(apurinic or apyrimidinic site) lyase [K10563; EC 3.2.2.23, 4.2.99.18]
- KEF85_10165: DNA-3-methyladenine glycosylase I [K01246; EC 3.2.2.20]
- KEF85_01835: uracil-DNA glycosylase [K21929; EC 3.2.2.27]
- KEF85_13795: uracil-DNA glycosylase [K21929; EC 3.2.2.27]
- xth (KEF85_01745): exodeoxyribonuclease III [K01142; EC 3.1.11.2]
- polA (KEF85_00995): DNA polymerase I [K02335; EC 2.7.7.7]
- recJ (KEF85_05140): single-stranded-DNA-specific exonuclease RecJ [K07462; EC 3.1.-.-]
- KEF85_06685: DNA ligase [K01972; EC 6.5.1.2]
